Organism: Candidatus Nitrosarchaeum limnium SFB1, genome GCA_000204585.1 (Nitrososphaerota); 3 of 5 orthologous groups of one pathway present.

- XapA, Purine nucleoside phosphorylase (COG0005; EC 2.4.2.1): Nlim_1778 (EGG41319.1, 263 aa)
  (1) a purine D-ribonucleoside + phosphate = a purine nucleobase + alpha-D-ribose 1-phosphate. (2) a purine 2'-deoxy-D-ribonucleoside + phosphate = a purine nucleobase + 2-deoxy-alpha-D-ribose 1-phosphate
- Apt, Adenine/guanine phosphoribosyltransferases (COG0503; EC 2.4.2.7): Nlim_1777 (EGG41318.1, 170 aa)
  AMP + diphosphate = 5-phospho-alpha-D-ribose 1-diphosphate + adenine
- Hpt1, Hypoxanthine phosphoribosyltransferase (COG2236; EC  2.4.2.8;EC 2.4.2.22): Nlim_0682 (EGG42501.1, 139 aa)
  IMP + diphosphate = hypoxanthine + 5-phospho-alpha-D-ribose 1-diphosphate; XMP + diphosphate = xanthine + 5-phospho-alpha-D-ribose 1-diphosphate
Not found in this genome: DeoD (COG0813), HptA (COG0634)

Pathway or system: Purine salvage.
